MapMan bin: RNA processing > organelle machinery > RNA modification > C-to-U RNA editing > PPR-type RNA editing factor activities > RNA editing factor (MEF14)
Species: Lonicera japonica
Database: MapMan bin assignment (PLAZA 5.0)
Identifier: 16.11.3.3.4.12
Parent bin: RNA processing > organelle machinery > RNA modification > C-to-U RNA editing > PPR-type RNA editing factor activities

Genes assigned to this bin (1):
- Lj7A616T62
